Selenocysteinyl-tRNA(Sec) biosynthesis in Bacillus oleivorans

Class: Aminoacyl-tRNA biosynthesis. Proteins placed by automatic annotation (unreviewed entries).

Sub-pathway: L-seryl-tRNA(Sec) from L-serine and tRNA(Sec)
Step 1 of 1: serine--tRNA ligase (EC 6.1.1.11). Genes: serS (SAMN05877753_11612, A0A285D7E9)
  tRNA(Ser) + L-serine + ATP = L-seryl-tRNA(Ser) + AMP + diphosphate + H(+) [RHEA:12292]
  tRNA(Sec) + L-serine + ATP = L-seryl-tRNA(Sec) + AMP + diphosphate + H(+) [RHEA:42580]

Sub-pathway: selenocysteinyl-tRNA(Sec) from L-seryl-tRNA(Sec) (bacterial route)
Step 1 of 1: L-seryl-tRNA(Sec) selenium transferase (EC 2.9.1.1). Genes: selA (SAMN05877753_110184, A0A285D588)
  L-seryl-tRNA(Sec) + selenophosphate + H(+) = L-selenocysteinyl-tRNA(Sec) + phosphate [RHEA:22728]
